Organism: Cucumis sativus L.
Source: MapMan bin assignment (PLAZA 5.0)

Genes assigned to this bin (1):
- CsaV3_5G006110

MapMan bin: RNA processing > RNA surveillance > exosome complex > EXO9 core complex > component RRP41
Identifier: 16.4.1.1.2
Parent bin: RNA processing > RNA surveillance > exosome complex > EXO9 core complex
